Pathway: Aminobenzoate degradation - Nitrobacter hamburgensis
KEGG pathway nha00627
Organism: Nitrobacter hamburgensis (Prokaryotes > Bacteria > Alphaproteobacteria > Nitrobacter)
Genes are placed on KEGG's reference pathway by orthology. The organism may not use every step.
Class: Metabolism > Xenobiotics biodegradation and metabolism

Reactions:
- Benzoyl phosphate => Benzoate. Benzoyl phosphate + H2O <=> Benzoate + Orthophosphate (R01421, EC 3.6.1.7). Catalysed by acylphosphatase: Nham_2164.
- Crotonoyl-CoA => (S)-3-Hydroxybutanoyl-CoA. (S)-3-Hydroxybutanoyl-CoA <=> Crotonoyl-CoA + H2O (R03026, EC 4.2.1.17). Catalysed by enoyl-CoA hydratase: Nham_2662.
- 3-Hydroxy-5-oxohexanoate => 3-Hydroxy-5-oxohexanoyl-CoA. 3-Hydroxy-5-oxohexanoate + Acetyl-CoA <=> 3-Hydroxy-5-oxohexanoyl-CoA + Acetate (R07832, EC 2.8.3.8). Catalysed by acetate CoA/acetoacetate CoA-transferase alpha subunit: Nham_0868; acetate CoA/acetoacetate CoA-transferase beta subunit: Nham_0867.
